Pathway: Citrate cycle (TCA cycle) - Candidatus Campylobacter infans
KEGG pathway cinf00020
Organism: Candidatus Campylobacter infans (Prokaryotes > Bacteria > Campylobacterota > Campylobacter)
Derived from the reference map by orthology, which does not show that the pathway is active here.
Class: Metabolism > Carbohydrate metabolism

[Citrate cycle, first carbon oxidation, oxaloacetate => 2-oxoglutarate (module M00010, complete in this genome)]
(1) Oxaloacetate + Acetyl-CoA <=> Citrate. Citrate + CoA <=> Acetyl-CoA + H2O + Oxaloacetate (R00351, EC 2.3.3.1, 2.3.3.5). Catalysed by citrate synthase: gltA (CINF_0025); 2-methylcitrate synthase: prpC (CINF_0360).
(2) Citrate <=> Isocitrate. Citrate <=> cis-Aconitate + H2O (R01325, EC 4.2.1.3). Catalysed by aconitate hydratase 2 / 2-methylisocitrate dehydratase: acnB (CINF_1183). Then: Isocitrate <=> cis-Aconitate + H2O (R01900, EC 4.2.1.3). Catalysed by aconitate hydratase 2 / 2-methylisocitrate dehydratase: acnB. Alternatively: Citrate <=> Isocitrate (R01324, EC 4.2.1.3). Catalysed by aconitate hydratase 2 / 2-methylisocitrate dehydratase: acnB.
(3) Isocitrate => 2-Oxoglutarate. Isocitrate + NADP+ <=> Oxalosuccinate + NADPH + H+ (R01899, EC 1.1.1.42). Catalysed by isocitrate dehydrogenase: icd (CINF_1139). Then: Oxalosuccinate <=> 2-Oxoglutarate + CO2 (R00268, EC 1.1.1.42). Catalysed by isocitrate dehydrogenase: icd. Alternatively: Isocitrate + NADP+ <=> 2-Oxoglutarate + CO2 + NADPH + H+ (R00267, EC 1.1.1.42). Catalysed by isocitrate dehydrogenase: icd.

[Citrate cycle (TCA cycle, Krebs cycle) (module M00009, partly present)]
(1) Acetyl-CoA + Oxaloacetate <=> Citrate. Reaction R00351 (gltA, prpC), as in step 1 of module M00010.
(2) Citrate <=> Isocitrate. Reaction R01325 (acnB), as in step 2 of module M00010. Then: Reaction R01900 (acnB), as in step 2 of module M00010. Alternatively: Reaction R01324 (acnB), as in step 2 of module M00010.
(3) Isocitrate => 2-Oxoglutarate. Reaction R01899 (icd), as in step 3 of module M00010. Then: Reaction R00268 (icd), as in step 3 of module M00010. Alternatively: Reaction R00267 (icd), as in step 3 of module M00010.
(4) 2-Oxoglutarate + Enzyme N6-(lipoyl)lysine => [Dihydrolipoyllysine-residue succinyltransferase] S-succinyldihydrolipoyllysine. Reaction R00621 then R03316 or R01700. No gene is listed for this step.
(5) [Dihydrolipoyllysine-residue succinyltransferase] S-succinyldihydrolipoyllysine <=> Succinyl-CoA + Enzyme N6-(dihydrolipoyl)lysine. Reaction R02570. No gene is listed for this step.
(6) Enzyme N6-(dihydrolipoyl)lysine <=> Enzyme N6-(lipoyl)lysine. Reaction R07618. No gene is listed for this step.
Alternative to steps 4-5: 2-Oxoglutarate <=> Succinyl-CoA. 2 Reduced ferredoxin + Succinyl-CoA + CO2 + 2 H+ <=> 2 Oxidized ferredoxin + 2-Oxoglutarate + CoA (R01197, EC 1.2.7.11, 1.2.7.3). Catalysed by 2-oxoglutarate/2-oxoacid ferredoxin oxidoreductase subunit alpha: oorA (CINF_0677); 2-oxoglutarate/2-oxoacid ferredoxin oxidoreductase subunit beta: oorB (CINF_0678); 2-oxoglutarate ferredoxin oxidoreductase subunit delta: oorD (CINF_0676); 2-oxoglutarate ferredoxin oxidoreductase subunit gamma: oorC (CINF_0679).
(7) Succinyl-CoA <=> Succinate. Succinyl-CoA + Acetate <=> Acetyl-CoA + Succinate (R10343, EC 2.8.3.18). Catalysed by succinyl-CoA:acetate CoA-transferase: CINF_0311.
(8) Succinate <=> Fumarate. Quinone + Succinate <=> Hydroquinone + Fumarate (R02164, EC 1.3.5.1). Catalysed by succinate dehydrogenase flavoprotein subunit: frdA (CINF_0575); succinate dehydrogenase iron-sulfur subunit: frdB (CINF_0576); succinate dehydrogenase subunit C: frdC (CINF_0574).
(9) Fumarate <=> (S)-Malate. (S)-Malate <=> Fumarate + H2O (R01082, EC 4.2.1.2). Catalysed by fumarate hydratase, class II: fumC (CINF_0994).
(10) (S)-Malate => Oxaloacetate. (S)-Malate + NAD+ <=> Oxaloacetate + NADH + H+ (R00342, EC 1.1.1.37). Catalysed by malate dehydrogenase: mdh (CINF_1138). Alternatively: (S)-Malate + Quinone <=> Oxaloacetate + Hydroquinone (R00361, EC 1.1.5.4). Catalysed by malate dehydrogenase (quinone): mqo (CINF_0778).

[Further reactions]
Pyruvate <=> Acetyl-CoA. 2 Reduced ferredoxin + Acetyl-CoA + CO2 + 2 H+ <=> 2 Oxidized ferredoxin + Pyruvate + CoA (R01196, EC 1.2.7.1, 1.2.7.11). Catalysed by 2-oxoglutarate/2-oxoacid ferredoxin oxidoreductase subunit alpha: oorA; 2-oxoglutarate/2-oxoacid ferredoxin oxidoreductase subunit beta: oorB; pyruvate-ferredoxin/flavodoxin oxidoreductase: por (CINF_0512).
Oxaloacetate => Phosphoenolpyruvate. ATP + Oxaloacetate <=> ADP + Phosphoenolpyruvate + CO2 (R00341, EC 4.1.1.49). Catalysed by phosphoenolpyruvate carboxykinase (ATP): pckA (CINF_0916).
Pyruvate => Oxaloacetate. ATP + Pyruvate + HCO3- <=> ADP + Orthophosphate + Oxaloacetate (R00344, EC 6.4.1.1). Catalysed by pyruvate carboxylase subunit A: pycA (CINF_1204); pyruvate carboxylase subunit B: pycB (CINF_0978).

[Modules complete in this genome]
Citrate cycle, first carbon oxidation, oxaloacetate => 2-oxoglutarate (M00010)
Gluconeogenesis, oxaloacetate => fructose-6P (M00003)
Pyruvate oxidation, pyruvate => acetyl-CoA (M00307)
